Suds3
Organism: Rattus norvegicus (translated from human by orthology)
Identifier: A0A8I6AIA9

Regulation collected from pathway and interaction resources:
1. Cdk5 (Cyclin-dependent kinase 5) acts on Suds3 [SIGNOR, phosphoELM; PMID 15489224]
2. Signalling regulators without a cited paper, each acts on Suds3: Cdk2 [HPRD, PhosphoSite, iPTMnet, phosphoELM]
3. Binding partners, no direction known: Hdac1 [HINT, HPRD; PMID 11909966, 23752268, 26496610, 33961781, 35271311]; Nwd1 [HINT, Lit-BM-17; PMID 11909966, 33961781, 26186194]; Sin3a [HINT, Lit-BM-17; PMID 11909966, 33961781, 12724404, 26186194]